Prephenate biosynthesis in Natribacillus halophilus

Class: Metabolic intermediate biosynthesis. Proteins placed by automatic annotation (unreviewed entries).

Sub-pathway: prephenate from chorismate
Step 1 of 1: chorismate mutase (EC 5.4.99.5). Genes: SAMN04488123_101151 (A0A1G8JBZ7)
  chorismate = prephenate [RHEA:13897]
